# Phytohormone action > jasmonic acid > biosynthesis > 13-lipoxygenase (LOX)

Organism: Panicum hallii
Source: MapMan bin assignment (PLAZA 5.0)

Genes assigned to this bin (4):
Pahal.1G071900, Pahal.6G260300, Pahal.7G166600, Pahal.9G583000

Identifier: 11.7.1.2
Parent bin: Phytohormone action > jasmonic acid > biosynthesis
